# Vesicle trafficking > post-Golgi trafficking > clathrin coated vesicle (CCV) machinery > TPLATE cargo co-adaptor complex

Organism: Salvia bowleyana
Source: MapMan bin assignment (PLAZA 5.0)

Vesicle trafficking > post-Golgi trafficking > clathrin coated vesicle (CCV) machinery > TPLATE cargo co-adaptor complex > component TPLATE (1):
SalBow1G7136

Vesicle trafficking > post-Golgi trafficking > clathrin coated vesicle (CCV) machinery > TPLATE cargo co-adaptor complex > component TML (2):
SalBow1G5715, SalBow6G0691

Vesicle trafficking > post-Golgi trafficking > clathrin coated vesicle (CCV) machinery > TPLATE cargo co-adaptor complex > component LOLITA (2):
SalBow3G1656, SalBow6G6988

Vesicle trafficking > post-Golgi trafficking > clathrin coated vesicle (CCV) machinery > TPLATE cargo co-adaptor complex > component TWD40 (3):
- SalBow4G0229
- SalBow4G1329
- SalBow5G2384

Vesicle trafficking > post-Golgi trafficking > clathrin coated vesicle (CCV) machinery > TPLATE cargo co-adaptor complex > component TASH3 (1):
SalBow5G2520

Vesicle trafficking > post-Golgi trafficking > clathrin coated vesicle (CCV) machinery > TPLATE cargo co-adaptor complex > component CAP1/ECA4 (2):
SalBow1G1726, SalBow4G3352

Vesicle trafficking > post-Golgi trafficking > clathrin coated vesicle (CCV) machinery > TPLATE cargo co-adaptor complex > component EH (1):
SalBow5G1010

Identifier: 22.3.1.7
Parent bin: Vesicle trafficking > post-Golgi trafficking > clathrin coated vesicle (CCV) machinery
Child terms with annotated genes: Vesicle trafficking > post-Golgi trafficking > clathrin coated vesicle (CCV) machinery > TPLATE cargo co-adaptor complex > component TPLATE (1); Vesicle trafficking > post-Golgi trafficking > clathrin coated vesicle (CCV) machinery > TPLATE cargo co-adaptor complex > component TML (2); Vesicle trafficking > post-Golgi trafficking > clathrin coated vesicle (CCV) machinery > TPLATE cargo co-adaptor complex > component LOLITA (2); Vesicle trafficking > post-Golgi trafficking > clathrin coated vesicle (CCV) machinery > TPLATE cargo co-adaptor complex > component TWD40 (3); Vesicle trafficking > post-Golgi trafficking > clathrin coated vesicle (CCV) machinery > TPLATE cargo co-adaptor complex > component TASH3 (1); Vesicle trafficking > post-Golgi trafficking > clathrin coated vesicle (CCV) machinery > TPLATE cargo co-adaptor complex > component CAP1/ECA4 (2); Vesicle trafficking > post-Golgi trafficking > clathrin coated vesicle (CCV) machinery > TPLATE cargo co-adaptor complex > component EH (1)
